One subsystem of EMBL GEMs Amphiplicatus metriothermophilus CGMCC 1 12710, a genome-scale metabolic model of Amphiplicatus metriothermophilus CGMCC 1 12710: 3 reactions and 2 genes.
The model file names no subsystems; reactions are grouped by the subsystem or pathway that their identifiers have in BiGG, VMH, KEGG or MetaCyc, so a group may be only a fragment of its pathway.

1. 2-oxoglutarate synthase (rev), EC 1.2.7.3
   2-Oxoglutarate + CoA + H+ + Oxidized ferredoxin -> CO2 + Succinyl-CoA + Reduced ferredoxin  (cytosol)

2. Pyruvate dehydrogenase (dihydrolipoamide dehydrogenase) reversible, EC 1.8.1.4
   NAD+ + Dihydrolipoamide -> H+ + NADH + Lipoamide  (cytosol)
   Genes: WP_089411255.1

3. Oxoglutarate dehydrogenase (lipoamide), EC 1.2.4.2
   2-Oxoglutarate + H+ + Lipoamide <-> CO2 + S Succinyldihydrolipoamide  (cytosol)
   Genes: WP_089411253.1

Subsystem: TCA cycle